Peptidoglycan recycling in Ruminobacter amylophilus

Class: Cell wall biogenesis. Proteins placed by automatic annotation (unreviewed entries).

Member: anhydro-N-acetylmuramic acid kinase (EC 2.7.1.170). Genes: anmK (SAMN02910344_00973, A0A662ZI32)
  1,6-anhydro-N-acetyl-beta-muramate + ATP + H2O = N-acetyl-D-muramate 6-phosphate + ADP + H(+) [RHEA:24952]
Member: UDP-N-acetylmuramate L-alanyl-gamma-D-glutamyl-meso-2,6-diaminoheptanedioate ligase (EC 6.3.2.45). Genes: mpl (SAMN02910344_00844, A0A662ZJF9)
  UDP-N-acetyl-alpha-D-muramate + L-alanyl-gamma-D-glutamyl-meso-2,6-diaminopimelate + ATP = UDP-N-acetyl-alpha-D-muramoyl-L-alanyl-gamma-D-glutamyl-meso-2,6-diaminopimelate + ADP + phosphate + H(+) [RHEA:29563]
